Organism: Digitaria exilis
Source: MapMan bin assignment (PLAZA 5.0)

Genes assigned to this bin (2):
- Dexi7A01G0016310
- Dexi7B01G0016920

MapMan bin: Protein modification > glycosylation > N-linked glycosylation > dolichol-phosphate biosynthesis > polyprenol reductase (PPRD)
Identifier: 18.1.1.1.1
Parent bin: Protein modification > glycosylation > N-linked glycosylation > dolichol-phosphate biosynthesis
